Pathway: Pantothenate and CoA biosynthesis - Seriola dumerili (greater amberjack)
KEGG pathway sdu00770
Organism: Seriola dumerili (greater amberjack) (Eukaryotes > Animals > Fishes > other Teleostei)
The steps and any description are KEGG's general ones. This genome's genes are matched to them by orthology.
Class: Metabolism > Metabolism of cofactors and vitamins

## Coenzyme A biosynthesis, pantothenate => CoA (module M00120, complete in this genome)
1. Pantothenate => D-4'-Phosphopantothenate. ATP + Pantothenate <=> ADP + D-4'-Phosphopantothenate (R03018, EC 2.7.1.33). Catalysed by type II pantothenate kinase: pank2 (111225919), pank1a (111227397).
2. D-4'-Phosphopantothenate => (R)-4'-Phosphopantothenoyl-L-cysteine. ATP + D-4'-Phosphopantothenate + L-Cysteine <=> AMP + Diphosphate + (R)-4'-Phosphopantothenoyl-L-cysteine (R04230, EC 6.3.2.51). Catalysed by phosphopantothenate---cysteine ligase (ATP): ppcs (111224029).
3. (R)-4'-Phosphopantothenoyl-L-cysteine => Pantetheine 4'-phosphate. (R)-4'-Phosphopantothenoyl-L-cysteine <=> Pantetheine 4'-phosphate + CO2 (R03269, EC 4.1.1.36). Catalysed by phosphopantothenoylcysteine decarboxylase: ppcdc (111228460).
4. Pantetheine 4'-phosphate <=> Dephospho-CoA. ATP + Pantetheine 4'-phosphate <=> Diphosphate + Dephospho-CoA (R03035, EC 2.7.7.3). Catalysed by phosphopantetheine adenylyltransferase / dephospho-CoA kinase: coasy (111220054).
5. Dephospho-CoA => CoA. ATP + Dephospho-CoA <=> ADP + CoA (R00130, EC 2.7.1.24). Catalysed by dephospho-CoA kinase: dcakd (111220305); phosphopantetheine adenylyltransferase / dephospho-CoA kinase: coasy.

## Pyrimidine degradation, uracil => beta-alanine, thymine => 3-aminoisobutanoate (module M00046, complete in this genome)
1. Uracil <=> 5,6-Dihydrouracil. 5,6-Dihydrouracil + NADP+ <=> Uracil + NADPH + H+ (R00978, EC 1.3.1.2). Catalysed by dihydropyrimidine dehydrogenase (NADP+): dpydb (111239137).
2. 5,6-Dihydrouracil => 3-Ureidopropionate. 5,6-Dihydrouracil + H2O <=> 3-Ureidopropionate (R02269, EC 3.5.2.2). Catalysed by dihydropyrimidinase: dpys (111227831).
3. 3-Ureidopropionate => beta-Alanine. 3-Ureidopropionate + H2O <=> beta-Alanine + CO2 + Ammonia (R00905, EC 3.5.1.6). Catalysed by beta-ureidopropionase: upb1 (111228242).
4. New starting compound: Thymine => (R)-5,6-Dihydrothymine. (R)-5,6-Dihydrothymine + NADP+ <=> Thymine + NADPH + H+ (R01415, EC 1.3.1.2). Catalysed by dihydropyrimidine dehydrogenase (NADP+): dpydb.
5. (R)-5,6-Dihydrothymine => (R)-3-Ureidoisobutyrate. (R)-5,6-Dihydrothymine + H2O <=> (R)-3-Ureidoisobutyrate (R03055, EC 3.5.2.2). Catalysed by dihydropyrimidinase: dpys.
6. (R)-3-Ureidoisobutyrate => (R)-3-Amino-2-methylpropanoate. (R)-3-Ureidoisobutyrate + H2O <=> (R)-3-Amino-2-methylpropanoate + CO2 + Ammonia (R04666, EC 3.5.1.6). Catalysed by beta-ureidopropionase: upb1.

## Further reactions
L-Valine <=> 3-Methyl-2-oxobutanoic acid. L-Valine + 2-Oxoglutarate <=> 3-Methyl-2-oxobutanoic acid + L-Glutamate (R01214, EC 2.6.1.42). Catalysed by branched-chain amino acid aminotransferase: bcat2 (111217581), bcat1 (111224810).
L-Aspartate => beta-Alanine. L-Aspartate <=> beta-Alanine + CO2 (R00489, EC 4.1.1.11). Catalysed by sulfinoalanine decarboxylase / aspartate 1-decarboxylase: csad (111219093), 111225930.
3-Aminopropanal => beta-Alanine. 3-Aminopropanal + NAD+ + H2O <=> beta-Alanine + NADH + H+ (R00904, EC 1.2.1.3). Catalysed by aldehyde dehydrogenase (NAD+): aldh3a2b (111217232), aldh16a1 (111223768), aldh2 (111225913), 111226283, 111226286.
Pantetheine 4'-phosphate <=> Dephospho-CoA. Dephospho-CoA + H2O <=> Pantetheine 4'-phosphate + AMP (R03036, EC 3.6.1.9). Catalysed by ectonucleotide pyrophosphatase/phosphodiesterase family member 1/3: enpp1 (111216326), 111230651.
CoA + Apo-[acyl-carrier protein] => Acyl-carrier protein + Adenosine 3',5'-bisphosphate. CoA + Apo-[acyl-carrier protein] <=> Adenosine 3',5'-bisphosphate + Acyl-carrier protein (R01625, EC 2.7.8.-). Catalysed by 4'-phosphopantetheinyl transferase: aasdhppt (111224098).
Pantetheine => Pantetheine 4'-phosphate. ATP + Pantetheine <=> ADP + Pantetheine 4'-phosphate (R02971, EC 2.7.1.33). Catalysed by type II pantothenate kinase: pank2, pank1a.
N-((R)-Pantothenoyl)-L-cysteine => (R)-4'-Phosphopantothenoyl-L-cysteine. ATP + N-((R)-Pantothenoyl)-L-cysteine <=> ADP + (R)-4'-Phosphopantothenoyl-L-cysteine (R04391, EC 2.7.1.33). Catalysed by type II pantothenate kinase: pank2, pank1a.

## Modules complete in this genome
Pyrimidine degradation, uracil => beta-alanine, thymine => 3-aminoisobutanoate (M00046)
Coenzyme A biosynthesis, pantothenate => CoA (M00120)
